AGORA2 Neisseria macacae ATCC 33926: Glycine, serine, alanine, and threonine metabolism
Organism: Neisseria macacae ATCC 33926
15 reactions and 19 genes.
Reactions are grouped by the subsystem they have in other AGORA2 strains.

1. aspartate kinase, irreversible (ASPKi)
   L-aspartate + ATP -> 4-Phospho-L-aspartate + ADP  (cytoplasm)
   Genes: 997348.4.970.peg

2. aspartate-semialdehyde dehydrogenase (ASAD), EC 1.2.1.11
   L-Aspartate 4-semialdehyde + Nicotinamide adenine dinucleotide phosphate + hydrogenphosphate <-> 4-Phospho-L-aspartate + proton + Nicotinamide adenine dinucleotide phosphate - reduced  (cytoplasm)
   Genes: 997348.4.439_2.peg

3. choline dehydrogenase (CHOLD), EC 1.1.1.-, 1.1.1.1
   Choline + Nicotinamide adenine dinucleotide -> betaine aldehyde + proton + Nicotinamide adenine dinucleotide - reduced  (cytoplasm)
   Genes: g.28897.CDS.2347 or g.28897.CDS.884 or g.28897.CDS.512

4. glycerate dehydrogenase (GLYD), EC 1.1.1.29
   proton + 3-hydroxypyruvate + Nicotinamide adenine dinucleotide - reduced <-> D-glycerate + Nicotinamide adenine dinucleotide  (cytoplasm)
   Genes: g.28897.CDS.2502

5. homoserine dehydrogenase (NADH) (HSDx), EC 1.1.1.3
   L-homoserine + Nicotinamide adenine dinucleotide <-> L-Aspartate 4-semialdehyde + proton + Nicotinamide adenine dinucleotide - reduced  (cytoplasm)
   Genes: 997348.4.1376.peg

6. homoserine dehydrogenase (NADPH) (HSDy), EC 1.1.1.3
   L-homoserine + Nicotinamide adenine dinucleotide phosphate <-> L-Aspartate 4-semialdehyde + proton + Nicotinamide adenine dinucleotide phosphate - reduced  (cytoplasm)
   Genes: 997348.4.1376.peg

7. homoserine kinase (HSK), EC 2.7.1.39
   ATP + L-homoserine -> ADP + proton + O-phosphonato-L-homoserine(2-)  (cytoplasm)
   Genes: 997348.4.1545_6.peg

8. Threonine Synthase (THRS), EC 4.2.3.1
   Water + O-phosphonato-L-homoserine(2-) -> hydrogenphosphate + L-threonine  (cytoplasm)
   Genes: 997348.4.1489.peg

9. L-Threonine Deaminase (THRD_L), EC 4.3.1.19
   L-threonine -> 2-Oxobutanoate + Ammonium  (cytoplasm)
   Genes: 997348.4.1293_1.peg

10. Phosphoserine Transaminase (PSERT), EC 2.6.1.52
   3-phosphonatooxypyruvate(3-) + L-glutamate -> 2-Oxoglutarate + O-Phospho-L-serine  (cytoplasm)
   Genes: 997348.4.776_2.peg

11. Phosphoserine Phosphatase (L-Serine) (PSP_L), EC 3.1.3.3
   Water + O-Phospho-L-serine -> hydrogenphosphate + L-serine  (cytoplasm)
   Genes: 997348.4.171_4.peg or 997348.4.1816_4.peg

12. Glycine Hydroxymethyltransferase, Reversible (GHMT2r), EC 2.1.2.1
   L-serine + 5,6,7,8-Tetrahydrofolate <-> Glycine + Water + 5,10-Methylenetetrahydrofolate  (cytoplasm)
   Genes: 997348.4.1804.peg

13. glycine-cleavage complex (GCCa), EC 1.4.4.2
   Glycine + proton + Lipoylprotein -> S-Aminomethyldihydrolipoylprotein + Carbon dioxide  (cytoplasm)
   Genes: g.28897.CDS.642

14. glycine cleavage complex (GCCb), EC 2.1.2.10
   S-Aminomethyldihydrolipoylprotein + 5,6,7,8-Tetrahydrofolate -> Dihydrolipolprotein + 5,10-Methylenetetrahydrofolate + Ammonium  (cytoplasm)
   Genes: (g.28897.CDS.112 and g.28897.CDS.488) or g.28897.CDS.1097

15. glycine-cleavage complex (GCCc), EC 1.8.1.4
   Dihydrolipolprotein + Nicotinamide adenine dinucleotide -> proton + Lipoylprotein + Nicotinamide adenine dinucleotide - reduced  (cytoplasm)
   Genes: g.28897.CDS.1988 or (g.28897.CDS.642 and g.28897.CDS.488) or (unknown gene and g.28897.CDS.488 and unknown gene)